EMBL GEMs Nocardioides exalbidus DSM 22017: Alternate Carbon Metabolism
Organism: Nocardioides exalbidus DSM 22017
80 reactions and 70 genes.
The model file names no subsystems; reactions are grouped by the subsystem or pathway that their identifiers have in BiGG, VMH, KEGG or MetaCyc, so a group may be only a fragment of its pathway.

1. Acetate-CoA ligase (ADP-forming), EC 6.2.1.13
   ATP + Coenzyme A + Propionate (n-C3:0) -> ADP + Phosphate + Propanoyl-CoA  (cytosol)
   Genes: WP_090972695.1

2. 2-methylcitrate synthase, EC 2.3.3.5
   H2O + Oxaloacetate + Propanoyl-CoA -> 2-Methylcitrate + Coenzyme A + H+  (cytosol)

3. 2-methylcitrate dehydratase, EC 4.2.1.79
   2-Methylcitrate -> Cis-2-Methylaconitate + H2O  (cytosol)

4. 2-methylisocitrate dehydratase, EC 4.2.1.99
   Cis-2-Methylaconitate + H2O <-> Methylisocitrate  (cytosol)
   Genes: WP_090972904.1

5. Methylisocitrate lyase, EC 4.1.3.30
   Methylisocitrate <-> Pyruvate + Succinate  (cytosol)
   Genes: WP_090968900.1

6. 3-oxoacid CoA-transferase (Succinyl-CoA: 3-methylbutanoate)
   Succinyl-CoA + 3-Methylbutanoic acid <-> Succinate + Isovaleryl-CoA  (cytosol)
   Genes: WP_090971047.1

7. 4-methyl-2-oxopentaoate dehydrogenase (ferredoxin)
   4-Methyl-2-oxopentanoate + Coenzyme A + Ferredoxin (oxidized form 4:2) <-> CO2 + H+ + Isovaleryl-CoA + Ferredoxin (reduced form 4:2)  (cytosol)

8. Pyruvate synthase
   2-Oxobutanoate + Coenzyme A + Ferredoxin (oxidized form 4:2) <-> CO2 + H+ + Propanoyl-CoA + Ferredoxin (reduced form 4:2)  (cytosol)

9. 3-methyl-2-oxopentanoate dehydrogenase (ferredoxin)
   (S)-3-Methyl-2-oxopentanoate + Coenzyme A + Ferredoxin (oxidized form 4:2) <-> CO2 + H+ + 2-Methylbutanoyl-CoA + Ferredoxin (reduced form 4:2)  (cytosol)

10. Alcohol dehydrogenase (methanol), EC 1.1.1.244
   Methanol + Nicotinamide adenine dinucleotide <-> Formaldehyde + H+ + Nicotinamide adenine dinucleotide - reduced  (cytosol)

11. Alcohol dehydrogenase (glycerol), EC 1.1.1.72
   D-Glyceraldehyde + H+ + Nicotinamide adenine dinucleotide - reduced <-> Glycerol + Nicotinamide adenine dinucleotide  (cytosol)
   Genes: WP_090972507.1

12. Glycerol kinase, EC 2.7.1.30
   ATP + Glycerol -> ADP + Glycerol 3-phosphate + H+  (cytosol)
   Genes: WP_090971749.1

13. Glycerol-3-phosphatase, EC 3.1.3.21
   Glycerol 3-phosphate + H2O -> Glycerol + Phosphate  (cytosol)
   Genes: WP_090969514.1

14. Aldehyde dehydrogenase (phenylacetaldehyde, NAD), EC 1.2.1.5
   H2O + Nicotinamide adenine dinucleotide + Phenylacetaldehyde <-> 2 H+ + Nicotinamide adenine dinucleotide - reduced + Phenylacetic acid  (cytosol)
   Genes: WP_090971221.1

15. Phenylacetate-CoA ligase, EC 6.2.1.30
   ATP + Coenzyme A + Phenylacetic acid -> AMP + Phenylacetyl-CoA + Diphosphate  (cytosol)
   Genes: WP_090969732.1

16. Ring 1,2-phenylacetyl-CoA epoxidase (NADPH)
   H+ + Nicotinamide adenine dinucleotide phosphate - reduced + O2 + Phenylacetyl-CoA -> H2O + Nicotinamide adenine dinucleotide phosphate + Ring 1,2-epoxyphenylacetyl-CoA  (cytosol)
   Genes: WP_090969727.1 and WP_090969728.1 and WP_090969729.1 and WP_090972745.1 and WP_090972747.1

17. Ring 1,2-epoxyphenylacetyl-CoA isomerase (oxepin-CoA forming)
   Ring 1,2-epoxyphenylacetyl-CoA <-> 2-oxepin-2(3H)-ylideneacetyl-CoA  (cytosol)
   Genes: WP_090967557.1

18. Oxepin-CoA hydrolase/ 3-oxo-5,6-dehydrosuberyl-CoA semialdehyde dehydrogenase (NADP+)
   2-oxepin-2(3H)-ylideneacetyl-CoA + 2 H2O + Nicotinamide adenine dinucleotide phosphate -> 3-oxo-5,6-dehydrosuberyl-CoA + 2 H+ + Nicotinamide adenine dinucleotide phosphate - reduced  (cytosol)
   Genes: WP_090969726.1

19. 3-oxo-5,6-dehydrosuberyl-CoA thiolase, EC 2.3.1.223
   3-oxo-5,6-dehydrosuberyl-CoA + Coenzyme A -> 2,3-dehydroadipyl-CoA + Acetyl-CoA  (cytosol)
   Genes: WP_090967557.1 and WP_090970196.1

20. 2,3-dehydroadipyl-CoA hydratase, EC 4.2.1.17
   2,3-dehydroadipyl-CoA + H2O <-> (3S)-3-Hydroxyadipyl-CoA  (cytosol)
   Genes: WP_090970736.1

21. 3-hydroxyadipyl-CoA dehydrogenase (NAD+), EC 1.1.1.35
   (3S)-3-Hydroxyadipyl-CoA + Nicotinamide adenine dinucleotide <-> H+ + Nicotinamide adenine dinucleotide - reduced + 3-Oxoadipyl-CoA  (cytosol)

22. Aldehyde dehydrogenase (butanal, NAD)
   Butanal + H2O + Nicotinamide adenine dinucleotide -> Butyrate (n-C4:0) + 2 H+ + Nicotinamide adenine dinucleotide - reduced  (cytosol)
   Genes: WP_090969707.1

23. Allantoate amidohydrolase, EC 3.5.3.9
   Allantoate + 2 H+ + 2 H2O -> CO2 + 2 Ammonium + (-)-Ureidoglycolate  (cytosol)
   Genes: WP_090972355.1

24. N-acetyl-D-mannosamine kinase, EC 2.7.1.60
   N-Acetyl-D-mannosamine + ATP -> N-Acetyl-D-mannosamine 6-phosphate + ADP + H+  (cytosol)

25. N-acetylmannosamine 6-phosphate epimerase, EC 5.1.3.9
   N-Acetyl-D-mannosamine 6-phosphate <-> N-Acetyl-D-glucosamine 6-phosphate  (cytosol)

26. N-acetylglucosamine-6-phosphate deacetylase, EC 3.5.1.25
   N-Acetyl-D-glucosamine 6-phosphate + H2O -> Acetate + D-Glucosamine 6-phosphate  (cytosol)
   Genes: WP_090967663.1

27. Glucosamine-6-phosphate deaminase, EC 3.5.99.6
   D-Glucosamine 6-phosphate + H2O -> D-Fructose 6-phosphate + Ammonium  (cytosol)
   Genes: WP_090967503.1

28. D-fructose 6-phosphate phosphatase
   D-Fructose 6-phosphate + H2O -> D-Fructose + Phosphate  (cytosol)
   Genes: WP_090969514.1

29. Hexokinase (D-fructose:ATP), EC 2.7.1.4
   ATP + D-Fructose -> ADP + D-Fructose 6-phosphate + H+  (cytosol)
   Genes: WP_090972175.1 or WP_090972591.1

30. Mannose-6-phosphate isomerase, EC 5.3.1.8
   D-Mannose 6-phosphate <-> D-Fructose 6-phosphate  (cytosol)
   Genes: WP_090970180.1

31. Xylose isomerase, EC 5.3.1.5
   D-Glucose <-> D-Fructose  (cytosol)
   Genes: WP_090972635.1

32. Arginine deiminase, EC 3.5.3.6
   L-Arginine + H2O -> L-Citrulline + Ammonium  (cytosol)
   Genes: WP_090968448.1 or WP_090971777.1

33. 3,5-cyclic-nucleotide phosphodiesterase
   H2O + Cyclic diguanosine monophosphate -> H+ + 5-Phosphoguanylyl(3->5)guanosine  (cytosol)
   Genes: WP_090968442.1 or WP_090968974.1

34. 2-dehydro-3-deoxygluconokinase, EC 2.7.1.45
   2-Dehydro-3-deoxy-D-gluconate + ATP -> 2-Dehydro-3-deoxy-D-gluconate 6-phosphate + ADP + H+  (cytosol)
   Genes: WP_090969709.1

35. Deoxyribokinase, EC 2.7.1.15
   ATP + Deoxyribose -> 2-Deoxy-D-ribose 5-phosphate + ADP + H+  (cytosol)
   Genes: WP_090972194.1

36. Deoxyribose-phosphate aldolase, EC 4.1.2.4
   2-Deoxy-D-ribose 5-phosphate -> Acetaldehyde + Glyceraldehyde 3-phosphate  (cytosol)
   Genes: WP_090969456.1

37. Aldehyde dehydrogenase (acetaldehyde, NAD), EC 1.2.1.5
   Acetaldehyde + H2O + Nicotinamide adenine dinucleotide -> Acetate + 2 H+ + Nicotinamide adenine dinucleotide - reduced  (cytosol)
   Genes: WP_090969455.1 or WP_090969707.1

38. D(-)-tartrate dehydratase, EC 4.2.1.81
   D-tartrate -> H2O + Oxaloacetate  (cytosol)
   Genes: WP_090967633.1

39. Fructose-1-phosphate kinase, EC 2.7.1.56
   ATP + D-Fructose 1-phosphate -> ADP + D-Fructose 1,6-bisphosphate + H+  (cytosol)
   Genes: WP_090971921.1

40. Aldose-1-epimerase, EC 5.1.3.3
   Beta D-Galactose -> D-Galactose  (periplasm)
   Genes: WP_090969366.1

41. A-galactosidase (melibiose), EC 3.2.1.22
   H2O + Melibiose -> D-Galactose + D-Glucose  (cytosol)
   Genes: WP_090967668.1

42. Galactokinase, EC 2.7.1.6
   ATP + D-Galactose <-> ADP + Alpha-D-Galactose 1-phosphate + H+  (cytosol)
   Genes: WP_090972202.1

43. Glucarate dehydratase, EC 4.2.1.40
   D-Glucarate -> 5-Dehydro-4-deoxy-D-glucarate + H2O  (cytosol)
   Genes: WP_090968145.1 or WP_090972339.1

44. 5-dehydro-4-deoxyglucarate aldolase, EC 4.1.2.20
   5-Dehydro-4-deoxy-D-glucarate -> 2-Hydroxy-3-oxopropanoate + Pyruvate  (cytosol)

45. Tartronate semialdehyde reductase, EC 1.1.1.60
   2-Hydroxy-3-oxopropanoate + H+ + Nicotinamide adenine dinucleotide - reduced <-> (R)-Glycerate + Nicotinamide adenine dinucleotide  (cytosol)

46. Gluconokinase, EC 2.7.1.12
   ATP + D-Gluconate -> 6-Phospho-D-gluconate + ADP + H+  (cytosol)
   Genes: WP_090967812.1

47. B-galactosidase, EC 3.2.1.23
   H2O + Lactose -> D-Galactose + D-Glucose  (cytosol)
   Genes: WP_090967666.1 or WP_090969895.1

48. B-galactosidase, EC 3.2.1.23
   H2O + Lactose -> D-Galactose + D-Glucose  (periplasm)
   Genes: WP_090969895.1 or WP_090972025.1

49. Maltodextrin glucosidase (maltoheptaose), EC 3.2.1.20
   H2O + Maltoheptaose -> D-Glucose + Maltohexaose  (cytosol)
   Genes: WP_090972615.1

50. Maltodextrin glucosidase (maltohexaose), EC 3.2.1.20
   H2O + Maltohexaose -> D-Glucose + Maltopentaose  (cytosol)
   Genes: WP_090972615.1

51. Maltodextrin glucosidase (maltopentaose), EC 3.2.1.74
   H2O + Maltopentaose -> D-Glucose + Maltotetraose  (cytosol)
   Genes: WP_090972615.1

52. Maltodextrin glucosidase (maltotetraose)
   H2O + Maltotetraose -> D-Glucose + Maltotriose  (cytosol)
   Genes: WP_090972615.1

53. Maltodextrin glucosidase (maltotriose), EC 3.2.1.20
   H2O + Maltotriose -> D-Glucose + Maltose  (cytosol)
   Genes: WP_090972615.1

54. Maltose trehalose isomerase, EC 5.4.99.16
   Trehalose <-> Maltose  (cytosol)
   Genes: WP_090969838.1 or WP_090972206.1

55. Methylmalonyl-CoA mutase
   Succinyl-CoA -> (S)-Methylmalonyl-CoA  (cytosol)
   Genes: WP_090969807.1

56. Methylmalonyl-CoA decarboxylase, EC 4.1.1.9
   H+ + (S)-Methylmalonyl-CoA -> CO2 + Propanoyl-CoA  (cytosol)

57. Methylmalonyl-CoA epimerase, EC 5.1.99.1
   (R)-Methylmalonyl-CoA <-> (S)-Methylmalonyl-CoA  (cytosol)
   Genes: WP_090972493.1 or WP_090972782.1

58. Methylmalonyl-CoA mutase, EC 5.4.99.2
   Succinyl-CoA -> (R)-Methylmalonyl-CoA  (cytosol)
   Genes: WP_090969807.1 or (WP_090969438.1 and WP_090969439.1)

59. Phosphoglycolate phosphatase, EC 3.1.3.18
   2-Phosphoglycolate + H2O -> Glycolate + Phosphate  (cytosol)
   Genes: WP_090967659.1

60. Glycolate oxidase
   Glycolate + Ubiquinone-8 -> Glyoxylate + Ubiquinol-8  (cytosol)
   Genes: WP_090972053.1

61. Glycolate oxidase
   Glycolate + Menaquinone 8 -> Glyoxylate + Menaquinol 8  (cytosol)
   Genes: WP_090972053.1

62. Glycolate oxidase
   2-Demethylmenaquinone 8 + Glycolate -> 2-Demethylmenaquinol 8 + Glyoxylate  (cytosol)
   Genes: WP_090972053.1

63. Phosphoglucomutase, EC 5.4.2.5
   D-Glucose 1-phosphate <-> D-Glucose 6-phosphate  (cytosol)
   Genes: WP_090967659.1 or WP_090972869.1

64. Alpha,alpha-trehalose-phosphate synthase (UDP-forming), EC 2.4.1.15
   D-Glucose 6-phosphate + UDPglucose -> H+ + Alpha,alpha'-Trehalose 6-phosphate + UDP  (cytosol)
   Genes: WP_090969191.1

65. Trehalose-6-phosphate hydrolase, EC 3.2.1.93
   H2O + Alpha,alpha'-Trehalose 6-phosphate -> D-Glucose 6-phosphate + D-Glucose  (cytosol)
   Genes: WP_090969839.1

66. Phosphomannomutase, EC 5.4.2.8
   D-Mannose 1-phosphate <-> D-Mannose 6-phosphate  (cytosol)
   Genes: WP_090969319.1 or WP_090969462.1

67. Mannose 6-phosphate phosphatase
   H2O + D-Mannose 6-phosphate -> D-Mannose + Phosphate  (cytosol)
   Genes: WP_090969514.1 or WP_090971128.1

68. Hexokinase (D-mannose:ATP), EC 2.7.1.7
   ATP + D-Mannose -> ADP + H+ + D-Mannose 6-phosphate  (cytosol)
   Genes: WP_090972175.1

69. L-rhamnose isomerase, EC 5.3.1.14
   L-Rhamnose <-> L-Rhamnulose  (cytosol)
   Genes: WP_090968396.1

70. Rhamnulokinase, EC 2.7.1.5
   ATP + L-Rhamnulose -> ADP + H+ + L-Rhamnulose 1-phosphate  (cytosol)
   Genes: WP_090968394.1

71. Rhamnulose-1-phosphate aldolase, EC 4.1.2.19
   L-Rhamnulose 1-phosphate <-> Dihydroxyacetone phosphate + L-Lactaldehyde  (cytosol)

72. Lactaldehyde dehydrogenase, EC 1.2.1.22
   H2O + L-Lactaldehyde + Nicotinamide adenine dinucleotide -> 2 H+ + L-Lactate + Nicotinamide adenine dinucleotide - reduced  (cytosol)
   Genes: WP_090969707.1

73. Sucrose hydrolyzing enzyme, EC 3.2.1.48
   H2O + Sucrose -> D-Fructose + D-Glucose  (cytosol)

74. UDPglucose 4-epimerase, EC 5.1.3.2
   UDPglucose <-> UDPgalactose  (cytosol)
   Genes: WP_090967749.1 or WP_090968012.1 or WP_090968308.1 or WP_090968839.1 or WP_090969019.1

75. Xylose isomerase, EC 5.3.1.5
   D-Xylose <-> D-Xylulose  (cytosol)
   Genes: WP_090972635.1

76. Xylulokinase, EC 2.7.1.17
   ATP + D-Xylulose -> ADP + H+ + D-Xylulose 5-phosphate  (cytosol)
   Genes: WP_090969364.1

77. Formyl-CoA Transferase, EC 2.8.3.16
   Formyl-CoA + Oxalate <-> Formate + Oxalyl-CoA  (cytosol)
   Genes: WP_090968926.1

78. Oxalyl-CoA decarboxylase, EC 4.1.1.8
   H+ + Oxalyl-CoA -> CO2 + Formyl-CoA  (cytosol)

79. Ribose 5-phosphate phosphatase
   H2O + Alpha-D-Ribose 5-phosphate -> Phosphate + D-Ribose  (cytosol)
   Genes: WP_090969514.1

80. Ribokinase, EC 2.7.1.15
   ATP + D-Ribose -> ADP + H+ + Alpha-D-Ribose 5-phosphate  (cytosol)
   Genes: WP_090972194.1